A KEGG organism pathway
Organism: Paramecium tetraurelia (Eukaryotes > Protists > Alveolates > Ciliates)
The steps and any description are KEGG's general ones. This genome's genes are matched to them by orthology.

Reactions:
* Malonyl-[acp] methyl ester => 3-Ketoglutaryl-[acp] methyl ester. Malonyl-[acp] methyl ester + Malonyl-[acyl-carrier protein] <=> 3-Ketoglutaryl-[acp] methyl ester + CO2 + Acyl-carrier protein (R10115, EC 2.3.1.179). Catalysed by 3-oxoacyl-[acyl-carrier-protein] synthase II: GSPATT00022935001.
* Glutaryl-[acp] methyl ester => 3-Ketopimeloyl-[acp] methyl ester. Glutaryl-[acp] methyl ester + Malonyl-[acyl-carrier protein] <=> 3-Ketopimeloyl-[acp] methyl ester + CO2 + Acyl-carrier protein (R10119, EC 2.3.1.179). Catalysed by 3-oxoacyl-[acyl-carrier-protein] synthase II: GSPATT00022935001.

Name of this pathway: Biotin metabolism - Paramecium tetraurelia
KEGG pathway ptm00780
Class: Metabolism > Metabolism of cofactors and vitamins

Biotin (vitamin H or vitamin B7) is the essential cofactor of biotin-dependent carboxylases, such as pyruvate carboxylase and acetyl-CoA carboxylase. Mammals cannot synthesize biotin, while in bacteria, fungi, and plants it is synthesized from pimelate thioester through different pathways. In E. coli and many organisms, pimelate thioester is derived from malonyl-ACP. The pathway starts with the methylation to malonyl-ACP methyl ester, followed by the fatty acid chain elongation cycle to form pimeloyl-ACP methyl ester, which is then demethylated to form pimeloyl-ACP. Pimeloyl-ACP is converted to biotin through the final four steps in the biotin bicyclic ring assembly, which are conserved among biotin-producing organisms. In B. subtilis, biotin is derived from pimeloyl-ACP formed by oxidative cleavage of long-chain acyl-ACPs. Some bacteria synthesize biotin from pimeloyl-CoA derived from pimelate. Biotin is covalently attached to biotin-dependent carboxylase by biotin protein ligase, also known as holocarboxylase synthase in mammals, to form an active holocarboxylase. After degradation of the biotinylated carboxylase into biocytin, it is further degraded by biotinidase to release free biotin, which is recycled in holocarboxylase synthesis. Biotin is catabolized by beta-oxidation of the valeric acid side chain or oxidation of sulfur in the heterocyclic ring.
